Organism: Agrobacterium deltaense NCPPB 1641. Proteins placed by automatic annotation (unreviewed entries).

Other members. Genes: metK (AGR7A_Cc290250, A0A1S7TPG4)

Pathway: S-adenosyl-L-methionine biosynthesis (amino-acid biosynthesis) in Agrobacterium deltaense NCPPB 1641.
